Non-small cell lung cancer - Alexandromys fortis (reed vole)
KEGG pathway mfot05223
Organism: Alexandromys fortis (reed vole) (Eukaryotes > Animals > Mammals > Rodents)
Derived from the reference map by orthology, which does not show that the pathway is active here.
Class: Human Diseases > Cancer: specific types

Lung cancer is a leading cause of cancer death among men and women in industrialized countries. Non-small-cell lung cancer (NSCLC) accounts for approximately 85% of lung cancer and represents a heterogeneous group of cancers, consisting mainly of squamous cell (SCC), adeno (AC) and large-cell carcinoma. Molecular mechanisms altered in NSCLC include activation of oncogenes, such as K-RAS, EGFR and EML4-ALK, and inactivation of tumorsuppressor genes, such as p53, p16INK4a, RAR-beta, and RASSF1. Point mutations within the K-RAS gene inactivate GTPase activity and the p21-RAS protein continuously transmits growth signals to the nucleus. Mutations or overexpression of EGFR leads to a proliferative advantage. EML4-ALK fusion leads to constitutive ALK activation, which causes cell proliferation, invasion, and inhibition of apoptosis. Inactivating mutation of p53 can lead to more rapid proliferation and reduced apoptosis. The protein encoded by the p16INK4a inhibits formation of CDK-cyclin-D complexes by competitive binding of CDK4 and CDK6. Loss of p16INK4a expression is a common feature of NSCLC. RAR-beta is a nuclear receptor that bears vitamin-A-dependent transcriptional activity. RASSF1A is able to form heterodimers with Nore-1, an RAS effector.Therefore loss of RASSF1A might shift the balance of RAS activity towards a growth-promoting effect.

Interactions and regulation (reference wiring, genes placed by orthology)
- Retinoate/9-cis-Retinoic acid has lost its interaction with the complex of Rarb + Rxra/Rxrb/Rxrg.
- The complex of Rassf1 + Rassf5 has lost its interaction with Stk4.
- Kras activates Rassf1, Pik3ca group (Pik3ca, Pik3cb, Pik3cd, Pik3r2, Pik3r3, Pik3r1) and Braf/Raf1/Araf.
- Rassf1 binds Rassf5.
- Rassf1 has lost its interaction with Ccnd1.
- Pik3ca group activates Phosphatidylinositol-3,4,5-trisphosphate.
- Phosphatidylinositol-3,4,5-trisphosphate activates Akt2/Akt3/Akt1 and Pdpk1.
- Pdpk1 activates Akt2/Akt3/Akt1 by phosphorylation.
- Akt2/Akt3/Akt1 inhibits Bad, Casp9 and Foxo3 by phosphorylation.
- Braf/Raf1/Araf activates Map2k1/Map2k2 by phosphorylation.
- Map2k1/Map2k2 activates Mapk1/Mapk3 by phosphorylation.
- Mapk1/Mapk3 induces expression of Ccnd1.
- Egf activates Egfr and Erbb2.
- Erbb2 activates Grb2 and Pik3ca/Pik3cb/Pik3cd.
- Erbb2 activates Plcg1/Plcg2 by phosphorylation.
- Grb2 activates Sos2/Sos1.
- Sos2/Sos1 activates Hras/Kras/Nras.
- Hras/Kras/Nras activates Braf/Raf1/Araf.
- Plcg1/Plcg2 activates Calcium cation and Diacylglycerol.
- Diacylglycerol activates Prkca/Prkcb/Prkcg.
- Prkca/Prkcb/Prkcg activates Braf/Raf1/Araf.
- Calcium cation activates Prkca/Prkcb/Prkcg.
- Pik3ca/Pik3cb/Pik3cd activates Phosphatidylinositol-3,4,5-trisphosphate.
- Egfr activates Grb2 and Pik3ca/Pik3cb/Pik3cd.
- Egfr activates Plcg1/Plcg2 by phosphorylation.
- Tgfa activates Egfr and Erbb2.
- Hgf activates Met.
- Met activates Grb2 and Pik3ca/Pik3cb/Pik3cd.
- Tp53 has lost its interaction with Cdkn1a, Gadd45b/Gadd45a/Gadd45g, Bax, Bak1, Ddb2 and Polk.
- Eml4/Alk activates Pik3ca/Pik3cb/Pik3cd and Jak3.
- Eml4/Alk indirectly activates Hras/Kras/Nras.
- Jak3 activates Stat3/Stat5b/126510317 [STAT5A] by phosphorylation.
- Kif5c group (Kif5c, Kif5b, Kif5a, Ret) is linked to Hras/Kras/Nras (relation type not given).

Genes
- Pik3ca (126499173): phosphatidylinositol 4,5-bisphosphate 3-kinase catalytic subunit alpha isoform [K00922; EC 2.7.1.153]
- Pik3cb (126499912): phosphatidylinositol 4,5-bisphosphate 3-kinase catalytic subunit beta isoform isoform X1 [K00922; EC 2.7.1.153]
- Pik3cd (126508229): phosphatidylinositol 4,5-bisphosphate 3-kinase catalytic subunit delta isoform isoform X1 [K00922; EC 2.7.1.153]
- Plcg1 (126506998): 1-phosphatidylinositol 4,5-bisphosphate phosphodiesterase gamma-1 isoform X1 [K01116; EC 3.1.4.11]
- Fhit (126513012): bis(5'-adenosyl)-triphosphatase isoform X1 [K01522; EC 3.6.1.29]
- Cdk4 (126514774): cyclin-dependent kinase 4 [K02089; EC 2.7.11.22]
- Cdk6 (126493144): cyclin-dependent kinase 6 isoform X1 [K02091; EC 2.7.11.22]
- Bad (126498361): Bcl-2-antagonist of cell death [K02158]
- Bax (126488161): apoptosis regulator BAX [K02159]
- Pik3r2 (126491758): phosphatidylinositol 3-kinase regulatory subunit beta [K02649]
- Pik3r3 (126494148): phosphatidylinositol 3-kinase regulatory subunit gamma [K02649]
- Pik3r1 (126512534): phosphatidylinositol 3-kinase regulatory subunit alpha isoform X1 [K02649]
- Prkca (126514970): protein kinase C alpha type [K02677; EC 2.7.11.13]
- Hras (126498807): GTPase HRas [K02833]
- Sos2 (126508440): son of sevenless [K03099]
- Sos1 (126514526): son of sevenless [K03099]
- Polk (126508481): DNA polymerase kappa [K03511; EC 2.7.7.7]
- Egf (126509286): LOW QUALITY PROTEIN: pro-epidermal growth factor [K04357]
- Egfr (126500934): epidermal growth factor receptor isoform X1 [K04361; EC 2.7.10.1]
- Grb2 (126500407): growth factor receptor-bound protein 2 [K04364]
- Braf (126505149): serine/threonine-protein kinase B-raf isoform X1 [K04365; EC 2.7.11.1]
- Raf1 (126505550): RAF proto-oncogene serine/threonine-protein kinase isoform X1 [K04366; EC 2.7.11.1]
- Map2k1 (126507499): dual specificity mitogen-activated protein kinase kinase 1 isoform X1 [K04368; EC 2.7.12.2]
- Map2k2 (126489299): dual specificity mitogen-activated protein kinase kinase 2 isoform X1 [K04369; EC 2.7.12.2]
- Mapk1 (126489023): mitogen-activated protein kinase 1 [K04371; EC 2.7.11.24]
- Mapk3 (126515955): mitogen-activated protein kinase 3 [K04371; EC 2.7.11.24]
- Casp9 (126509557): caspase-9 [K04399; EC 3.4.22.62]
- Gadd45b (126489353): growth arrest and DNA-damage-inducible protein [K04402]
- Gadd45a (126493354): growth arrest and DNA-damage-inducible protein [K04402]
- Gadd45g (126503041): growth arrest and DNA-damage-inducible protein [K04402]
- Stk4 (126506982): serine/threonine kinase 4 [K04411]
- Tp53 (126513928): cellular tumor antigen p53 isoform X1 [K04451]
- Akt2 (126492538): RAC-beta serine/threonine-protein kinase [K04456; EC 2.7.11.1]
- Akt3 (126502126): RAC-gamma serine/threonine-protein kinase isoform X1 [K04456; EC 2.7.11.1]
- Akt1 (126509082): RAC-alpha serine/threonine-protein kinase [K04456; EC 2.7.11.1]
- Ccnd1 (126498427): G1/S-specific cyclin-D1 [K04503]
- Stat3 (126510305): signal transducer and activator of transcription 3 isoform X1 [K04692]
- Erbb2 (126510532): receptor tyrosine-protein kinase erbB-2 [K05083; EC 2.7.10.1]
- Met (126503908): hepatocyte growth factor receptor [K05099; EC 2.7.10.1]
- Alk (126514228): ALK tyrosine kinase receptor isoform X1 [K05119; EC 2.7.10.1]
- Ret (126505488): proto-oncogene tyrosine-protein kinase receptor Ret isoform X1 [K05126; EC 2.7.10.1]
- Hgf (126500116): hepatocyte growth factor isoform X1 [K05460]
- Plcg2 (126502936): 1-phosphatidylinositol 4,5-bisphosphate phosphodiesterase gamma-2 [K05859; EC 3.1.4.11]
- Pdpk1 (126514348): 3-phosphoinositide-dependent protein kinase 1 isoform X1 [K06276; EC 2.7.11.1]
- E2f3 (126501584): transcription factor E2F3 isoform X1 [K06620]
- Cdkn1a (126502125): cyclin-dependent kinase inhibitor 1A [K06625]
- Kras (126515221): GTPase KRas isoform X1 [K07827]
- Nras (126510868): GTPase NRas [K07828]
- Rassf5 (126505032): Ras association domain-containing protein 5 [K08015]
- Rxra (126509214): LOW QUALITY PROTEIN: retinoic acid receptor RXR-alpha [K08524]
- Rxrb (126499653): retinoic acid receptor RXR-beta isoform X1 [K08525]
- Rxrg (126511271): retinoic acid receptor RXR-gamma isoform X1 [K08526]
- Rarb (126500572): retinoic acid receptor beta isoform X1 [K08528]
- Tgfa (126515578): protransforming growth factor alpha [K08774]
- Araf (126496069): serine/threonine-protein kinase A-Raf [K08845; EC 2.7.11.1]
- E2f2 (126509513): transcription factor E2F2 [K09389]
- Foxo3 (126487590): forkhead box protein O3 [K09408]
- Rassf1 (126499794): Ras association domain-containing protein 1 [K09850]
- Ddb2 (126489766): DNA damage-binding protein 2 isoform X1 [K10140]
- Kif5c (126500212): kinesin heavy chain [K10396; EC 5.6.1.3]
- Kif5b (126507793): kinesin-1 heavy chain isoform X1 [K10396; EC 5.6.1.3]
- Kif5a (126514798): kinesin heavy chain isoform X1 [K10396; EC 5.6.1.3]
- Jak3 (126491823): tyrosine-protein kinase JAK3 isoform X1 [K11218; EC 2.7.10.2]
- 126510317: LOW QUALITY PROTEIN: signal transducer and activator of transcription 5A-like [K11223]
- Stat5b (126510303): signal transducer and activator of transcription 5B isoform X1 [K11224]
- Bak1 (126499837): Bcl-2 homologous antagonist/killer [K14021]
- Eml4 (126504004): echinoderm microtubule-associated protein-like 4 isoform X1 [K15420]
- E2f1 (126506895): transcription factor E2F1 [K17454]
- Prkcb (126502354): protein kinase C beta type isoform X1 [K19662; EC 2.7.11.13]
- Prkcg (126493096): protein kinase C gamma type [K19663; EC 2.7.11.13]
